Organism: Methanothermococcus okinawensis IH1, genome GCF_000179575.2 (Euryarchaeota); 18 of 33 orthologous groups of one pathway present.

- RplA, Ribosomal protein L1 (COG0081): METOK_RS00105 (WP_013866204.1, 213 aa)
- RplB, Ribosomal protein L2 (COG0090): METOK_RS02510 (WP_013866674.1, 240 aa)
- RplC, Ribosomal protein L3 (COG0087): METOK_RS02525 (WP_013866677.1, 333 aa)
- RplD, Ribosomal protein L4 (COG0088): METOK_RS02520 (WP_048057847.1, 252 aa)
- RplE, Ribosomal protein L5 (COG0094): METOK_RS03975 (WP_013866941.1, 182 aa)
- RplF, Ribosomal protein L6P/L9E (COG0097): METOK_RS03990 (WP_013866944.1, 182 aa)
- RplJ, Ribosomal protein L10 (COG0244): METOK_RS00110 (WP_048057968.1, 337 aa)
- RplK, Ribosomal protein L11 (COG0080): METOK_RS02695 (WP_013866706.1, 160 aa)
- RplM, Ribosomal protein L13 (COG0102): METOK_RS05130 (WP_013867158.1, 137 aa)
- RplN, Ribosomal protein L14 (COG0093): METOK_RS03960 (WP_013866938.1, 132 aa)
- RplO, Ribosomal protein L15 (COG0200): METOK_RS04020 (WP_013866950.1, 143 aa)
- RplP, Ribosomal protein L16/L10AE (COG0197): METOK_RS06035 (WP_013867333.1, 173 aa)
- RplR, Ribosomal protein L18 (COG0256): METOK_RS04005 (WP_013866947.1, 194 aa)
- RplV, Ribosomal protein L22 (COG0091): METOK_RS03930 (WP_013866932.1, 153 aa)
- RplW, Ribosomal protein L23 (COG0089): METOK_RS02515 (WP_013866675.1, 86 aa)
- RplX, Ribosomal protein L24 (COG0198): METOK_RS03965 (WP_013866939.1, 120 aa)
- RpmC, Ribosomal protein L29 (COG0255): METOK_RS03940 (WP_013866934.1, 70 aa)
- RpmD, Ribosomal protein L30/L7E (COG1841): METOK_RS04015 (WP_013866949.1, 154 aa)
Not found in this genome: RplI (COG0359), RplL (COG0222), RplQ (COG0203), RplS (COG0335), RplT (COG0292), RplU (COG0261), RplY (COG1825), RpmA (COG0211), RpmB (COG0227), RpmE (COG0254), RpmF (COG0333), RpmG (COG0267), RpmH (COG0230), RpmI (COG0291), RpmJ (COG0257)

Pathway or system: Ribosome 50S subunit.
